7,8-dihydroneopterin triphosphate biosynthesis in Absidia glauca

Class: Cofactor biosynthesis. Proteins placed by automatic annotation (unreviewed entries).

Other members. Genes: ABSGL_15025.1 scaffold 15162 (A0A168T273)
